Organism: Fusarium oxysporum f. sp. raphani 54005. Proteins placed by automatic annotation (unreviewed entries).

Other members. Genes: FOQG_07782 (X0CCQ7)

Pathway: IMP biosynthesis via salvage pathway (purine metabolism) in Fusarium oxysporum f. sp. raphani 54005.
